Organism: Pyrus bretschneideri
Source: PlantRegMap
Method: promoter motif matches that lie in conserved elements or pass the FunTFBS conservation filter

Targets with a functional binding site (FunTFBS) (6):
Pbr006522.1 Pbr007911.1 Pbr025593.1 Pbr034847.1 Pbr039207.1 Pbr042566.1

Targets with a motif in a conserved element (19):
Pbr000409.1, Pbr001866.1, Pbr005453.1, Pbr011145.1, Pbr012790.1, Pbr013236.1, Pbr016205.1, Pbr017291.1, Pbr017388.1, Pbr019345.1, Pbr021333.1, Pbr021952.1, Pbr022367.1, Pbr022574.1, Pbr026527.1, Pbr028857.1, Pbr034639.1, Pbr038442.1, Pbr038937.1

Regulon: Pbr007809.1 targets
